Carbohydrate metabolism > sorbitol metabolism > sorbitol dehydrogenase
Daucus carota, MapMan bin assignment (PLAZA 5.0)

Identifier: 3.5.2
Parent bin: Carbohydrate metabolism > sorbitol metabolism

Genes assigned to this bin (2):
- DCAR_018149
- DCAR_018150
